Organism: Schrenkiella parvula
Source: MapMan bin assignment (PLAZA 5.0)

Genes assigned to this bin (13):
Sp3g13470, Sp4g24380, Sp1g23580, Sp1g23590, Sp1g39700, Sp5g24220, Sp1g18680, Sp5g04800, Sp4g16200, Sp6g12750, Sp1g00240, Sp6g25540, Sp4g29060

MapMan bin: RNA biosynthesis > transcriptional regulation > transcription factor (SBP)
Identifier: 15.5.18
Parent bin: RNA biosynthesis > transcriptional regulation
